EMBL GEMs Asaia bogorensis NBRC 16594: Transport, extracellular
Organism: Asaia bogorensis NBRC 16594
41 reactions and 16 genes.
The model file names no subsystems; reactions are grouped by the subsystem or pathway that their identifiers have in BiGG, VMH, KEGG or MetaCyc, so a group may be only a fragment of its pathway.

reaction | equation | compartment | EC | gene rule | PMID
ABUTt2r: 4 aminobutyrate reversible transport in via proton symport | 4-Aminobutanoate [extracellular space] + H+ [extracellular space] <-> 4-Aminobutanoate [cytosol] + H+ [cytosol] | several | - | WP_083510925.1 | -
ACALDt: Acetaldehyde reversible transport | Acetaldehyde [extracellular space] <-> Acetaldehyde [cytosol] | several | - | none (spontaneous) | -
AKGt2r: 2 oxoglutarate reversible transport via symport | 2-Oxoglutarate [extracellular space] + H+ [extracellular space] <-> 2-Oxoglutarate [cytosol] + H+ [cytosol] | several | - | Asbog_RS03740 [WP_062164124_1] | -
ARGt2r: L arganine reversible transport via proton symport | L-Arginine [extracellular space] + H+ [extracellular space] -> L-Arginine [cytosol] + H+ [cytosol] | several | - | Asbog_RS07860 [WP_062164724_1] or (WP_062164526.1 and Asbog_RS07860 [WP_062164724_1]) | -
ARGt5r: ARGtiDF | L-Arginine [extracellular space] <-> L-Arginine [cytosol] | several | - | Asbog_RS07860 [WP_062164724_1] | -
ASPt2_2: Aspartate transport via proton symport (2 H) | L-Aspartate [extracellular space] + 2 H+ [extracellular space] -> L-Aspartate [cytosol] + 2 H+ [cytosol] | several | - | WP_083510958.1 | -
BUTt2r: Butyrate transport via proton symport, reversible | Butyrate (n-C4:0) [extracellular space] + H+ [extracellular space] <-> Butyrate (n-C4:0) [cytosol] + H+ [cytosol] | several | - | - | -
BZt: Benzoate transport (diffusion) | Benzoate [extracellular space] <-> Benzoate [cytosol] | several | - | none (spontaneous) | -
CO2t: CO2 transporter via diffusion | CO2 [extracellular space] <-> CO2 [cytosol] | several | - | none (spontaneous) | -
DADNt2: Deoxyadenosine transport in via proton symport | Deoxyadenosine [extracellular space] + H+ [extracellular space] -> Deoxyadenosine [cytosol] + H+ [cytosol] | several | - | Asbog_RS08930 [WP_062164856_1] | -
DCYTt2: Deoxycytidine transport in via proton symport | Deoxycytidine [extracellular space] + H+ [extracellular space] -> Deoxycytidine [cytosol] + H+ [cytosol] | several | - | Asbog_RS08930 [WP_062164856_1] | -
DRIBabc: Deoxyribose transport via ABC system | ATP [cytosol] + H2O [cytosol] + Deoxyribose [extracellular space] -> ADP [cytosol] + H+ [cytosol] + Phosphate [cytosol] + Deoxyribose [cytosol] | several | - | - | -
DURIt2: Deoxyuridine transport in via proton symport | Deoxyuridine [extracellular space] + H+ [extracellular space] -> Deoxyuridine [cytosol] + H+ [cytosol] | several | - | Asbog_RS08930 [WP_062164856_1] | -
FUMt2_2: Fumarate transport via proton symport (2 H) | Fumarate [extracellular space] + 2 H+ [extracellular space] -> Fumarate [cytosol] + 2 H+ [cytosol] | several | - | WP_083510958.1 | -
GLCt2: D-glucose transport in via proton symport | D-Glucose [extracellular space] + H+ [extracellular space] -> D-Glucose [cytosol] + H+ [cytosol] | several | - | Asbog_RS09730 [WP_031240037_1] or Asbog_RS09160 [WP_062164907_1] | -
GLYALDt: Glyceraldehyde facilitated diffusion | D-Glyceraldehyde [extracellular space] <-> D-Glyceraldehyde [cytosol] | several | - | Asbog_RS08925 [WP_062164855_1] or Asbog_RS09045 [WP_062164874_1] | -
GLYCt: Glycerol transport via channel | Glycerol [cytosol] <-> Glycerol [extracellular space] | several | - | Asbog_RS08925 [WP_062164855_1] or Asbog_RS09045 [WP_062164874_1] | -
GSNt2: Guanosine transport in via proton symport | Guanosine [extracellular space] + H+ [extracellular space] -> Guanosine [cytosol] + H+ [cytosol] | several | - | - | -
GUAt2r: Guanine reversible transport via proton symport | Guanine [extracellular space] + H+ [extracellular space] -> Guanine [cytosol] + H+ [cytosol] | several | - | Asbog_RS12835 [WP_062165425_1] | -
H2Ot: H2O transport via diffusion | H2O [extracellular space] <-> H2O [cytosol] | several | - | none (spontaneous) | -
H2St | Hydrogen sulfide [extracellular space] <-> Hydrogen sulfide [cytosol] | several | - | none (spontaneous) | -
HXANt2r: Hypoxanthine reversible transport via proton symport | H+ [extracellular space] + Hypoxanthine [extracellular space] -> H+ [cytosol] + Hypoxanthine [cytosol] | several | - | Asbog_RS12835 [WP_062165425_1] | -
IDONt2r: L-idonate transport via proton symport, reversible | H+ [extracellular space] + L-Idonate [extracellular space] <-> H+ [cytosol] + L-Idonate [cytosol] | several | 3.6.3 | - | -
L_LACt2r: L lactate reversible transport via proton symport | H+ [extracellular space] + L-Lactate [extracellular space] <-> H+ [cytosol] + L-Lactate [cytosol] | several | - | Asbog_RS10635 [WP_062165117_1] | -
LYSt5r: LYStiDF | L-Lysine [extracellular space] <-> L-Lysine [cytosol] | several | - | Asbog_RS07860 [WP_062164724_1] | -
MALt2_2: Malate transport via proton symport (2 H) | 2 H+ [extracellular space] + L-Malate [extracellular space] -> 2 H+ [cytosol] + L-Malate [cytosol] | several | - | WP_083510958.1 | -
MEOHt2: Methanol diffusion | Methanol [extracellular space] <-> Methanol [cytosol] | several | - | - | -
NAt3_1: Sodium proton antiporter  HNA is 11 | Sodium [cytosol] + H+ [extracellular space] -> H+ [cytosol] + Sodium [extracellular space] | several | - | Asbog_RS13250 [WP_062166033_1] | -
NH4t: Ammonia reversible transport | Ammonium [extracellular space] <-> Ammonium [cytosol] | several | - | none (spontaneous) | -
NOt: NO transport (diffusion) | Nitric oxide [extracellular space] <-> Nitric oxide [cytosol] | several | - | - | -
O2t: O2 transport  diffusion | O2 [extracellular space] <-> O2 [cytosol] | several | - | none (spontaneous) | -
ORNt: Ornithine transport via diffusion | Ornithine [extracellular space] <-> Ornithine [cytosol] | several | - | Asbog_RS07860 [WP_062164724_1] | -
PIt2r: Phosphate reversible transport via symport | H+ [extracellular space] + Phosphate [extracellular space] <-> H+ [cytosol] + Phosphate [cytosol] | several | - | Asbog_RS00440 [WP_062163689_1] | -
PROt2r: L proline reversible transport via proton symport | H+ [extracellular space] + L-Proline [extracellular space] <-> H+ [cytosol] + L-Proline [cytosol] | several | - | proP [WP_062163658_1] | -
PYRt2: Pyruvate transport in via proton symport | H+ [extracellular space] + Pyruvate [extracellular space] <-> H+ [cytosol] + Pyruvate [cytosol] | several | - | Asbog_RS10635 [WP_062165117_1] | -
SPMDt3: Spermidine transport out via proton antiport | Spermidine [cytosol] + H+ [extracellular space] -> H+ [cytosol] + Spermidine [extracellular space] | several | - | - | -
SUCCt2_2: Succinate transport via proton symport (2 H) | 2 H+ [extracellular space] + Succinate [extracellular space] -> 2 H+ [cytosol] + Succinate [cytosol] | several | - | WP_083510958.1 | -
SUCCt2r: Succinate transport via proton symport | H+ [extracellular space] + Succinate [extracellular space] <-> H+ [cytosol] + Succinate [cytosol] | several | - | WP_062164099.1 | -
UREAt: Urea transport via facilitate diffusion | Urea [extracellular space] <-> Urea [cytosol] | several | - | Asbog_RS08925 [WP_062164855_1] or Asbog_RS09045 [WP_062164874_1] | -
URIt2: Uridine transport in via proton symport | H+ [extracellular space] + Uridine [extracellular space] -> H+ [cytosol] + Uridine [cytosol] | several | - | Asbog_RS08930 [WP_062164856_1] | -
XTSNt2: Xanthosine transport in via proton symport | H+ [extracellular space] + Xanthosine [extracellular space] <-> H+ [cytosol] + Xanthosine [cytosol] | several | - | - | -

Genes: WP_083510925.1, Asbog_RS03740, Asbog_RS07860, WP_062164526.1, WP_083510958.1, Asbog_RS08930, Asbog_RS09730, Asbog_RS09160, Asbog_RS08925, Asbog_RS09045, Asbog_RS12835, Asbog_RS10635, Asbog_RS13250, Asbog_RS00440, proP, WP_062164099.1